Organism: Metabacillus indicus. Proteins placed by automatic annotation (unreviewed entries).

Member: glycine hydroxymethyltransferase (EC 2.1.2.1). Genes: glyA (GS18_0216830, A0A084GP09)
  (6R)-5,10-methylene-5,6,7,8-tetrahydrofolate + glycine + H2O = (6S)-5,6,7,8-tetrahydrofolate + L-serine [RHEA:15481]
Member: formate--tetrahydrofolate ligase (EC 6.3.4.3). Genes: fhs (GS18_0209015, A0A084H039)
  (6S)-5,6,7,8-tetrahydrofolate + formate + ATP = (6R)-10-formyltetrahydrofolate + ADP + phosphate [RHEA:20221]
Member: methenyltetrahydrofolate cyclohydrolase (EC 3.5.4.9); methylenetetrahydrofolate dehydrogenase (NADP(+)) (EC 1.5.1.5). Genes: folD (GS18_0210980, A0A084GWD1)
  (6R)-5,10-methenyltetrahydrofolate + H2O = (6R)-10-formyltetrahydrofolate + H(+) [RHEA:23700]
  (6R)-5,10-methylene-5,6,7,8-tetrahydrofolate + NADP(+) = (6R)-5,10-methenyltetrahydrofolate + NADPH [RHEA:22812]
Other members. Genes: GS18_0200035 (A0A084H1G4)

Pathway: tetrahydrofolate interconversion (one-carbon metabolism) in Metabacillus indicus.
